A KEGG organism pathway
Organism: Acinetobacter seifertii (Prokaryotes > Bacteria > other Gammaproteobacteria > Acinetobacter)
Genes are placed on KEGG's reference pathway by orthology. The organism may not use every step.

Reaction sequence 1 (genes listed for only part of it)
(1) L-Aspartate => Iminoaspartate. L-Aspartate + Oxygen <=> Iminoaspartate + Hydrogen peroxide (R00481, EC 1.4.3.16). Catalysed by L-aspartate oxidase: nadB (I8T81_04930). Alternatively: L-Aspartate + NAD+ <=> Iminoaspartate + NADH + H+ (R07410, EC 1.4.1.21). Catalysed by aspartate dehydrogenase: I8T81_14220. Alternatively: L-Aspartate + NADP+ <=> Iminoaspartate + NADPH + H+ (R07407, EC 1.4.1.21). Catalysed by aspartate dehydrogenase: I8T81_14220.
(2) Iminoaspartate => Quinolinate. Quinolinate + 2 H2O + Orthophosphate <=> Iminoaspartate + Glycerone phosphate (R04292, EC 2.5.1.72). Catalysed by quinolinate synthase: nadA (I8T81_15535).
(3) Quinolinate => Nicotinate D-ribonucleotide. Nicotinate D-ribonucleotide + Diphosphate + CO2 <=> Quinolinate + 5-Phospho-alpha-D-ribose 1-diphosphate (R03348, EC 2.4.2.19). Catalysed by nicotinate-nucleotide pyrophosphorylase (carboxylating): I8T81_18530.
(4) Nicotinate D-ribonucleotide <=> Deamino-NAD+. Reaction R03005. No gene is listed for this step.
(5) Deamino-NAD+ => NAD+. ATP + Deamino-NAD+ + L-Glutamine + H2O <=> AMP + Diphosphate + NAD+ + L-Glutamate (R00257, EC 6.3.5.1). Catalysed by NAD+ synthase (glutamine-hydrolysing): I8T81_14730.

Further reactions
* Succinate semialdehyde => Succinate. Succinate semialdehyde + NAD+ + H2O <=> Succinate + NADH + H+ (R00713, EC 1.2.1.16). Catalysed by succinate-semialdehyde dehydrogenase / glutarate-semialdehyde dehydrogenase: I8T81_01170, I8T81_14750.
* Succinate semialdehyde => Succinate. Succinate semialdehyde + NADP+ + H2O <=> Succinate + NADPH + H+ (R00714, EC 1.2.1.16, 1.2.1.79). Catalysed by succinate-semialdehyde dehydrogenase / glutarate-semialdehyde dehydrogenase: I8T81_01170, I8T81_14750.
* Nicotinate D-ribonucleotide <=> Nicotinate. Nicotinate D-ribonucleotide + Diphosphate + ADP + Orthophosphate <=> Nicotinate + 5-Phospho-alpha-D-ribose 1-diphosphate + ATP + H2O + H+ (R01724, EC 6.3.4.21). Catalysed by nicotinate phosphoribosyltransferase: pncB (I8T81_00500).
* Nicotinate D-ribonucleotide => Nicotinate D-ribonucleoside. Nicotinate D-ribonucleotide + H2O <=> Nicotinate D-ribonucleoside + Orthophosphate (R03346, EC 3.1.3.5). Catalysed by 5'-nucleotidase: I8T81_09825; 5'/3'-nucleotidase: surE (I8T81_05415).
* Deamino-NAD+ => Nicotinate D-ribonucleotide. Deamino-NAD+ + H2O <=> AMP + Nicotinate D-ribonucleotide (R03004, EC 3.6.1.22, 3.6.1.9). Catalysed by NAD+ diphosphatase: nudC (I8T81_03745), nudC (I8T81_13725); nucleoside triphosphate diphosphatase: mazG (I8T81_15935).
* Nicotinamide => Nicotinate. Nicotinamide + H2O <=> Nicotinate + Ammonia (R01268, EC 3.5.1.19). Catalysed by nicotinamidase/pyrazinamidase: pncA (I8T81_00310).
* NAD+ => Nicotinamide D-ribonucleotide. NAD+ + H2O <=> AMP + Nicotinamide D-ribonucleotide (R00103, EC 3.6.1.22, 3.6.1.9). Catalysed by NAD+ diphosphatase: nudC; nucleoside triphosphate diphosphatase: mazG.
* NAD+ => NADP+. ATP + NAD+ <=> ADP + NADP+ (R00104, EC 2.7.1.23). Catalysed by NAD+ kinase: I8T81_06130.
* NAD+ <=> NADP+. NADPH + NAD+ <=> NADP+ + NADH (R00112, EC 1.6.1.1). Catalysed by NAD(P) transhydrogenase: sthA (I8T81_05760).
* NAD+ => Nicotinamide. NAD+ + Histone N6-acetyl-L-lysine + H2O <=> Nicotinamide + Histone-L-lysine + O-Acetyl-ADP-ribose + H+ (R10633, EC 2.3.1.286). Catalysed by NAD-dependent protein deacetylase/lipoamidase: I8T81_10885.
* NAD+ => Nicotinamide. NAD+ + Protein N6-acetyl-L-lysine + H2O <=> Nicotinamide + Protein lysine + O-Acetyl-ADP-ribose + H+ (R10634, EC 2.3.1.286). Catalysed by NAD-dependent protein deacetylase/lipoamidase: I8T81_10885.
* NAD+ <=> NADP+. NADPH + NAD+ + H+ <=> NADP+ + NADH + H+ (R13176, EC 7.1.1.1). Catalysed by proton-translocating NAD(P)+ transhydrogenase subunit alpha: I8T81_16010, I8T81_16015; proton-translocating NAD(P)+ transhydrogenase subunit beta: I8T81_16005.
* Nicotinamide D-ribonucleotide <=> Nicotinamide. Nicotinamide D-ribonucleotide + Diphosphate <=> Nicotinamide + 5-Phospho-alpha-D-ribose 1-diphosphate (R01271, EC 2.4.2.12). Catalysed by nicotinamide phosphoribosyltransferase: I8T81_09085.
* Nicotinamide D-ribonucleotide => Nicotinate D-ribonucleotide. Nicotinamide D-ribonucleotide + H2O <=> Nicotinate D-ribonucleotide + Ammonia (R02322, EC 3.5.1.42). Catalysed by nicotinamide-nucleotide amidase: I8T81_11625, I8T81_13150.
* Nicotinamide D-ribonucleotide => Nicotinamide-beta-riboside. Nicotinamide D-ribonucleotide + H2O <=> Nicotinamide-beta-riboside + Orthophosphate (R02323, EC 3.1.3.5). Catalysed by 5'-nucleotidase: I8T81_09825; 5'/3'-nucleotidase: surE.

The pathway described above: Nicotinate and nicotinamide metabolism - Acinetobacter seifertii
KEGG pathway asei00760
Class: Metabolism > Metabolism of cofactors and vitamins
